# Terpenoid backbone biosynthesis - Veillonella rodentium
KEGG pathway vrm00900
Organism: Veillonella rodentium (Prokaryotes > Bacteria > other Bacillota > Veillonella)
Projected from a reference pathway through KEGG orthologs, so not all of it need apply to this organism.
Class: Metabolism > Metabolism of terpenoids and polyketides

Terpenoids, also known as isoprenoids, are a large class of natural products consisting of isoprene (C5) units. There are two biosynthetic pathways, the mevalonate pathway and the non-mevalonate pathway or the MEP/DOXP pathway, for the terpenoid building blocks: isopentenyl diphosphate (IPP) and dimethylallyl diphosphate (DMAPP). The action of prenyltransferases then generates higher-order building blocks: geranyl diphosphate (GPP), farsenyl diphosphate (FPP), and geranylgeranyl diphosphate (GGPP), which are the precursors of monoterpenoids (C10), sesquiterpenoids (C15), and diterpenoids (C20), respectively. Condensation of these building blocks gives rise to the precursors of sterols (C30) and carotenoids (C40). The MEP/DOXP pathway is absent in higher animals and fungi, but in green plants the MEP/DOXP and mevalonate pathways co-exist in separate cellular compartments. The MEP/DOXP pathway, operating in the plastids, is responsible for the formation of essential oil monoterpenes and linalyl acetate, some sesquiterpenes, diterpenes, and carotenoids and phytol. The mevalonate pathway, operating in the cytosol, gives rise to triterpenes, sterols, and most sesquiterpenes.

C5 isoprenoid biosynthesis, non-mevalonate pathway (module M00096, partly present):
1) D-Glyceraldehyde 3-phosphate + Pyruvate <=> 1-Deoxy-D-xylulose 5-phosphate. Pyruvate + D-Glyceraldehyde 3-phosphate <=> 1-Deoxy-D-xylulose 5-phosphate + CO2 (R05636, EC 2.2.1.7). Catalysed by 1-deoxy-D-xylulose-5-phosphate synthase: dxs_1 (44547418_00074), dxs_2 (44547418_00364).
2) 1-Deoxy-D-xylulose 5-phosphate => 2-C-Methyl-D-erythritol 4-phosphate. 2-C-Methyl-D-erythritol 4-phosphate + NADP+ <=> 1-Deoxy-D-xylulose 5-phosphate + NADPH + H+ (R05688, EC 1.1.1.267). Catalysed by 1-deoxy-D-xylulose-5-phosphate reductoisomerase: dxr (44547418_00879).
3) 2-C-Methyl-D-erythritol 4-phosphate => 4-(Cytidine 5'-diphospho)-2-C-methyl-D-erythritol. 2-C-Methyl-D-erythritol 4-phosphate + CTP <=> 4-(Cytidine 5'-diphospho)-2-C-methyl-D-erythritol + Diphosphate (R05633, EC 2.7.7.60). Catalysed by 2-C-methyl-D-erythritol 4-phosphate cytidylyltransferase / 2-C-methyl-D-erythritol 2,4-cyclodiphosphate synthase: ispDF (44547418_01030).
4) 4-(Cytidine 5'-diphospho)-2-C-methyl-D-erythritol => 2-Phospho-4-(cytidine 5'-diphospho)-2-C-methyl-D-erythritol. 4-(Cytidine 5'-diphospho)-2-C-methyl-D-erythritol + ATP <=> 2-Phospho-4-(cytidine 5'-diphospho)-2-C-methyl-D-erythritol + ADP (R05634, EC 2.7.1.148). Catalysed by 4-diphosphocytidyl-2-C-methyl-D-erythritol kinase: ispE (44547418_01648).
5) 2-Phospho-4-(cytidine 5'-diphospho)-2-C-methyl-D-erythritol => 2-C-Methyl-D-erythritol 2,4-cyclodiphosphate. 2-Phospho-4-(cytidine 5'-diphospho)-2-C-methyl-D-erythritol <=> 2-C-Methyl-D-erythritol 2,4-cyclodiphosphate + CMP (R05637, EC 4.6.1.12). Catalysed by 2-C-methyl-D-erythritol 4-phosphate cytidylyltransferase / 2-C-methyl-D-erythritol 2,4-cyclodiphosphate synthase: ispDF.
6) 2-C-Methyl-D-erythritol 2,4-cyclodiphosphate => 1-Hydroxy-2-methyl-2-butenyl 4-diphosphate. 2-C-Methyl-D-erythritol 2,4-cyclodiphosphate + 2 Reduced ferredoxin <=> 1-Hydroxy-2-methyl-2-butenyl 4-diphosphate + H2O + 2 Oxidized ferredoxin (R08689, EC 1.17.7.1). Catalysed by (E)-4-hydroxy-3-methylbut-2-enyl-diphosphate synthase: ispG (44547418_00881). Alternatively: 1-Hydroxy-2-methyl-2-butenyl 4-diphosphate + H2O + Oxidized flavodoxin <=> 2-C-Methyl-D-erythritol 2,4-cyclodiphosphate + Reduced flavodoxin (R10859, EC 1.17.7.3). Catalysed by (E)-4-hydroxy-3-methylbut-2-enyl-diphosphate synthase: ispG.
7) 1-Hydroxy-2-methyl-2-butenyl 4-diphosphate => Isopentenyl diphosphate. 1-Hydroxy-2-methyl-2-butenyl 4-diphosphate + 2 Reduced ferredoxin + 2 H+ <=> Isopentenyl diphosphate + 2 Oxidized ferredoxin + H2O (R05884, EC 1.17.7.4). Catalysed by 4-hydroxy-3-methylbut-2-en-1-yl diphosphate reductase: ispH (44547418_00846).
8) Isopentenyl diphosphate <=> Dimethylallyl diphosphate. Reaction R01123. No gene is listed for this step.

C10-C20 isoprenoid biosynthesis, bacteria (module M00364, partly present):
1) Dimethylallyl diphosphate + Isopentenyl diphosphate => Geranyl diphosphate. Dimethylallyl diphosphate + Isopentenyl diphosphate <=> Diphosphate + Geranyl diphosphate (R01658, EC 2.5.1.1). Catalysed by geranylgeranyl diphosphate synthase, type II: 44547418_00938.
2) Geranyl diphosphate + Isopentenyl diphosphate => trans,trans-Farnesyl diphosphate. Geranyl diphosphate + Isopentenyl diphosphate <=> Diphosphate + trans,trans-Farnesyl diphosphate (R02003, EC 2.5.1.10). Catalysed by geranylgeranyl diphosphate synthase, type II: 44547418_00938.
3) trans,trans-Farnesyl diphosphate + Isopentenyl diphosphate => Geranylgeranyl diphosphate. trans,trans-Farnesyl diphosphate + Isopentenyl diphosphate <=> Diphosphate + Geranylgeranyl diphosphate (R02061, EC 2.5.1.29). Catalysed by geranylgeranyl diphosphate synthase, type II: 44547418_00938.

Further reactions:
- Acetyl-CoA <=> Acetoacetyl-CoA. 2 Acetyl-CoA <=> CoA + Acetoacetyl-CoA (R00238, EC 2.3.1.9). Catalysed by acetyl-CoA C-acetyltransferase: paaJ (44547418_00672).
- trans,trans-Farnesyl diphosphate => di-trans,poly-cis-Undecaprenyl diphosphate. trans,trans-Farnesyl diphosphate + 8 Isopentenyl diphosphate <=> di-trans,poly-cis-Undecaprenyl diphosphate + 8 Diphosphate (R06447, EC 2.5.1.31). Catalysed by undecaprenyl diphosphate synthase: uppS (44547418_00877).
